Predicted complex CCR3-GCLM-PRKCA-PRKCG
Organism: Homo sapiens
Complex Portal accession: CPX-24173

Components:
1. PRKCG (Protein kinase C gamma type, UniProt P05129)
2. PRKCA (Protein kinase C alpha type, UniProt P17252)
3. GCLM (Glutamate--cysteine ligase regulatory subunit, UniProt P48507)
4. CCR3 (C-C chemokine receptor type 3, UniProt P51677)

hu.MAP: huMAP3_07229.1
Evidence: machine learning method evidence used in automatic assertion (ECO:0008004)